Lipid metabolism > phytosterol biosynthesis > plant sterol pathway > sterol C-22 desaturase
Triticum dicoccoides, MapMan bin assignment (PLAZA 5.0)

Identifier: 5.5.1.9
Parent bin: Lipid metabolism > phytosterol biosynthesis > plant sterol pathway

Genes assigned to this bin (7):
- TRIDC3AG018310
- TRIDC3BG023960
- LOC119304413 (cytochrome P450 710A11-like)
- LOC119338529 (cytochrome P450 710A1-like)
- LOC119298617 (cytochrome P450 710A1-like)
- LOC119292328 (cytochrome P450 710A1-like)
- LOC119338528 (cytochrome P450 710A1-like)
